# Peaxi162Scf02095g00009 targets

Organism: Petunia axillaris
Source: PlantRegMap
Method: promoter scan with the factor's binding motif, no further support

Genes with the motif in their promoter (443):
Peaxi162Scf00029g00184, Peaxi162Scf00128g01524, Peaxi162Scf00072g00064, Peaxi162Scf00563g00529, Peaxi162Scf00145g00081, Peaxi162Scf00672g00514, Peaxi162Scf00563g00415, Peaxi162Scf01501g00002, Peaxi162Scf00016g02034, Peaxi162Scf00452g00055, Peaxi162Scf00789g00532, Peaxi162Scf00006g00516, Peaxi162Scf01110g00216, Peaxi162Scf00740g00423, Peaxi162Scf01346g00019, Peaxi162Scf00576g00122, Peaxi162Scf00041g00433, Peaxi162Scf00753g00337, Peaxi162Scf00003g02832, Peaxi162Scf00169g00823, Peaxi162Scf00258g00430, Peaxi162Scf00152g01437, Peaxi162Scf00305g00005, Peaxi162Scf01052g00013, Peaxi162Scf00452g00411,
Peaxi162Scf00175g00427, Peaxi162Scf00082g00055, Peaxi162Scf00406g00239, Peaxi162Scf01313g00004, Peaxi162Scf00105g00041, Peaxi162Scf00358g01310, Peaxi162Scf00714g00330, Peaxi162Scf00786g00438, Peaxi162Scf00050g00632, Peaxi162Scf00177g01132, Peaxi162Scf01007g00014, Peaxi162Scf00104g00022, Peaxi162Scf00255g00215, Peaxi162Scf00546g00115, Peaxi162Scf00095g00414, Peaxi162Scf00415g00312, Peaxi162Scf00128g01526, Peaxi162Scf00064g00123, Peaxi162Scf00178g00004, Peaxi162Scf00007g00929, Peaxi162Scf00374g00623, Peaxi162Scf00373g00048, Peaxi162Scf00474g00610, Peaxi162Scf00298g00055, Peaxi162Scf00067g00244,
Peaxi162Scf00096g00099, Peaxi162Scf00202g00119, Peaxi162Scf00793g00346, Peaxi162Scf00802g00212, Peaxi162Scf00442g00414, Peaxi162Scf00102t00152, Peaxi162Scf01364g00018, Peaxi162Scf00409g00522, Peaxi162Scf00807g00217, Peaxi162Scf00045g00110, Peaxi162Scf00053g00006, Peaxi162Scf00856g00324, Peaxi162Scf00398g00722, Peaxi162Scf00149g01016, Peaxi162Scf00334g00120, Peaxi162Scf00801g00061, Peaxi162Scf00133g00091, Peaxi162Scf00761g00051, Peaxi162Scf00024g00139, Peaxi162Scf00332g00058, Peaxi162Scf00038g02028, Peaxi162Scf00009g01919, Peaxi162Scf00583g00223, Peaxi162Scf00753g00440, Peaxi162Scf00560g00072,
Peaxi162Scf00125g00039, Peaxi162Scf00000g00381, Peaxi162Scf39827g00001, Peaxi162Scf00096g00126, Peaxi162Scf00299g00231, Peaxi162Scf00085g01215, Peaxi162Scf00013g00226, Peaxi162Scf00546g00533, Peaxi162Scf00017g02227, Peaxi162Scf00160g01417, Peaxi162Scf00395g00318, Peaxi162Scf00763g00043, Peaxi162Scf01261g00126, Peaxi162Scf00591g00511, Peaxi162Scf00009g00333, Peaxi162Scf00270g00422, Peaxi162Scf01290g00124, Peaxi162Scf00789g00534, Peaxi162Scf00154g00926, Peaxi162Scf00284g00076, Peaxi162Scf00498g00218, Peaxi162Scf00222g00121, Peaxi162Scf00365g00112, Peaxi162Scf00102g01851, Peaxi162Scf00382g00117,
Peaxi162Scf00535g00526, Peaxi162Scf00187g00115, Peaxi162Scf00415g00912, Peaxi162Scf00620t00051, Peaxi162Scf00372g00210, Peaxi162Scf00021g00117, Peaxi162Scf00200g01316, Peaxi162Scf00673g00028, Peaxi162Scf00214g00011, Peaxi162Scf00818g10014, Peaxi162Scf00146g00132, Peaxi162Scf00266g00068, Peaxi162Scf00463g00019, Peaxi162Scf00924g00010, Peaxi162Scf00860g00019, Peaxi162Scf00445g00914, Peaxi162Scf00345g00051, Peaxi162Scf00000g00052, Peaxi162Scf00213g00937, Peaxi162Scf00911g00042, Peaxi162Scf00041g01724, Peaxi162Scf00423g00411, Peaxi162Scf00129g00633, Peaxi162Scf00225g00525, Peaxi162Scf00012g02722,
Peaxi162Scf00062g00418, Peaxi162Scf00442g00063, Peaxi162Scf01566g00007, Peaxi162Scf01333g00148, Peaxi162Scf00078g00745, Peaxi162Scf00821g00312, Peaxi162Scf00006g00016, Peaxi162Scf00036g00215, Peaxi162Scf01446g00004, Peaxi162Scf00068g02511, Peaxi162Scf00689g00005, Peaxi162Scf00469g00032, Peaxi162Scf00904g00463, Peaxi162Scf00047g00017, Peaxi162Scf00383g00916, Peaxi162Scf00104g00156, Peaxi162Scf01662g00115, Peaxi162Scf00401g00617, Peaxi162Scf00928g00029, Peaxi162Scf00337g00414, Peaxi162Scf00145g01210, Peaxi162Scf00372g00096, Peaxi162Scf00445g00312, Peaxi162Scf00026g00914, Peaxi162Scf00126g01024,
Peaxi162Scf00753g00008, Peaxi162Scf00946g00041, Peaxi162Scf01093g00218, Peaxi162Scf00447g00065, Peaxi162Scf00378g00312, Peaxi162Scf00313g00048, Peaxi162Scf00141g01432, Peaxi162Scf00692g00610, Peaxi162Scf00004g00010, Peaxi162Scf00108g00810, Peaxi162Scf00065g00124, Peaxi162Scf00395t00074, Peaxi162Scf00119g00118, Peaxi162Scf00893g00009, Peaxi162Scf00026g00163, Peaxi162Scf00111g01480, Peaxi162Scf00051g00211, Peaxi162Scf00212g00413, Peaxi162Scf00402g00934, Peaxi162Scf00040g00117, Peaxi162Scf00740g00426, Peaxi162Scf00173g00210, Peaxi162Scf00362g00255, Peaxi162Scf00078g00231, Peaxi162Scf00710g00530,
Peaxi162Scf00330g00113, Peaxi162Scf00464g00016, Peaxi162Scf00798g00113, Peaxi162Scf00236g00216, Peaxi162Scf00592g00112, Peaxi162Scf01009g00222, Peaxi162Scf00476g00615, Peaxi162Scf00660g00118, Peaxi162Scf00178g00097, Peaxi162Scf00058g00238, Peaxi162Scf00064g01635, Peaxi162Scf00264g00117, Peaxi162Scf00207g01631, Peaxi162Scf00828g00118, Peaxi162Scf00016g00008, Peaxi162Scf00152g00242, Peaxi162Scf00073g00131, Peaxi162Scf00119g10131, Peaxi162Scf00034g02725, Peaxi162Scf00244g00019, Peaxi162Scf00840g00427, Peaxi162Scf00168g00521, Peaxi162Scf00165g01519, Peaxi162Scf00665g00331, Peaxi162Scf00037g00513,
Peaxi162Scf00021g02117, Peaxi162Scf00745g00052, Peaxi162Scf00129g01040, Peaxi162Scf00202g00313, Peaxi162Scf00155g00133, Peaxi162Scf00816g00052, Peaxi162Scf00695g00009, Peaxi162Scf00025g00089, Peaxi162Scf00765g00131, Peaxi162Scf00901g00420, Peaxi162Scf00149g00919, Peaxi162Scf00224g00816, Peaxi162Scf00399g00041, Peaxi162Scf00391g00319, Peaxi162Scf00227g00018, Peaxi162Scf00217g00624, Peaxi162Scf01049g00008, Peaxi162Scf00333g00033, Peaxi162Scf00695g00215, Peaxi162Scf00304g00133, Peaxi162Scf00148g00123, Peaxi162Scf00814g00221, Peaxi162Scf00145g00220, Peaxi162Scf00169g00625, Peaxi162Scf01073g00018,
Peaxi162Scf00253g00085, Peaxi162Scf00016g00047, Peaxi162Scf00119g00143, Peaxi162Scf00271g00223, Peaxi162Scf01503g00020, Peaxi162Scf00003t00391, Peaxi162Scf00318g00917, Peaxi162Scf00185g01626, Peaxi162Scf00964g00001, Peaxi162Scf00362t00113, Peaxi162Scf00408g00045, Peaxi162Scf00168g01124, Peaxi162Scf01217g00110, Peaxi162Scf01650g00038, Peaxi162Scf00477g00019, Peaxi162Scf00129g00232, Peaxi162Scf00217g00008, Peaxi162Scf00781g00210, Peaxi162Scf00068g00198, Peaxi162Scf00126g00623, Peaxi162Scf00001g00369, Peaxi162Scf00047g02451, Peaxi162Scf00376g00836, Peaxi162Scf01526g00014, Peaxi162Scf00263g00523,
Peaxi162Scf00102g00527, Peaxi162Scf00123g00176, Peaxi162Scf00119g00811, Peaxi162Scf00035g03127, Peaxi162Scf00064g01633, Peaxi162Scf00000g00839, Peaxi162Scf00378g00415, Peaxi162Scf00220g00211, Peaxi162Scf00273g00078, Peaxi162Scf00104g00810, Peaxi162Scf00298g00106, Peaxi162Scf00840g00117, Peaxi162Scf00694g00116, Peaxi162Scf00187g00114, Peaxi162Scf00332g00545, Peaxi162Scf00046g00816, Peaxi162Scf00002g02216, Peaxi162Scf00207g00045, Peaxi162Scf00009g02721, Peaxi162Scf00597g00419, Peaxi162Scf00147g00083, Peaxi162Scf00045g02039, Peaxi162Scf00385g01229, Peaxi162Scf00160g00913, Peaxi162Scf00681g00007,
Peaxi162Scf00241g00025, Peaxi162Scf00057g02317, Peaxi162Scf00518g00423, Peaxi162Scf00065g01524, Peaxi162Scf00017g00282, Peaxi162Scf00087g00018, Peaxi162Scf00065g00211, Peaxi162Scf00015g00148, Peaxi162Scf00062g00136, Peaxi162Scf00418g00036, Peaxi162Scf00354g00315, Peaxi162Scf00803g00422, Peaxi162Scf00045g00327, Peaxi162Scf00745g00859, Peaxi162Scf00082g00120, Peaxi162Scf00006g00371, Peaxi162Scf00171g01034, Peaxi162Scf00350g00128, Peaxi162Scf00001g00231, Peaxi162Scf00658g00422, Peaxi162Scf00401g00526, Peaxi162Scf00078g00022, Peaxi162Scf00002g00511, Peaxi162Scf00110g00146, Peaxi162Scf00131g00120,
Peaxi162Scf00442g00413, Peaxi162Scf00634g00035, Peaxi162Scf00270g01119, Peaxi162Scf00003t00351, Peaxi162Scf00516g00025, Peaxi162Scf00102g01540, Peaxi162Scf00223g00138, Peaxi162Scf00001g00129, Peaxi162Scf00634g00211, Peaxi162Scf00848g00118, Peaxi162Scf00271g00224, Peaxi162Scf00128g00033, Peaxi162Scf00011g00172, Peaxi162Scf00299g00842, Peaxi162Scf00599g00123, Peaxi162Scf00133g00016, Peaxi162Scf00937g00013, Peaxi162Scf00463g00035, Peaxi162Scf00811g00317, Peaxi162Scf00517g00428, Peaxi162Scf00152g00130, Peaxi162Scf00057g00620, Peaxi162Scf00642g00063, Peaxi162Scf00815g00117, Peaxi162Scf00681g00438,
Peaxi162Scf00016g02111, Peaxi162Scf00133g00053, Peaxi162Scf00166g00211, Peaxi162Scf01069g00214, Peaxi162Scf00934g00148, Peaxi162Scf00095g00920, Peaxi162Scf00959g00314, Peaxi162Scf00071g00045, Peaxi162Scf00207g00837, Peaxi162Scf00180g00311, Peaxi162Scf01123g00213, Peaxi162Scf00650g00223, Peaxi162Scf00017g02821, Peaxi162Scf00017g00156, Peaxi162Scf00801g00734, Peaxi162Scf63371g00001, Peaxi162Scf00362g01043, Peaxi162Scf00039g01323, Peaxi162Scf00028g00094, Peaxi162Scf00073g00223, Peaxi162Scf00062g00110, Peaxi162Scf00352g00047, Peaxi162Scf00003g02218, Peaxi162Scf00194g00426, Peaxi162Scf00253g00913,
Peaxi162Scf00700g00133, Peaxi162Scf00294g00122, Peaxi162Scf00116g00145, Peaxi162Scf00406t00021, Peaxi162Scf00472g00054, Peaxi162Scf00126g01133, Peaxi162Scf00362g00137, Peaxi162Scf00527g00323, Peaxi162Scf00169g00412, Peaxi162Scf00335g00310, Peaxi162Scf00040g00423, Peaxi162Scf00058g00219, Peaxi162Scf00046g00623, Peaxi162Scf00314g00750, Peaxi162Scf00783g00342, Peaxi162Scf00713g00007, Peaxi162Scf00002g00205, Peaxi162Scf00539g00006, Peaxi162Scf00269g00611, Peaxi162Scf00026g02513, Peaxi162Scf00211g00223, Peaxi162Scf00242g00913, Peaxi162Scf00159g01645, Peaxi162Scf01099g00322, Peaxi162Scf00458g00036,
Peaxi162Scf00314g00830, Peaxi162Scf00169g00915, Peaxi162Scf00192g00022, Peaxi162Scf00160g01767, Peaxi162Scf00064g00007, Peaxi162Scf00069g01624, Peaxi162Scf00963g00001, Peaxi162Scf00141g01430, Peaxi162Scf00417g01333, Peaxi162Scf00670g00344, Peaxi162Scf00126g00813, Peaxi162Scf00167g00138, Peaxi162Scf00650g00037, Peaxi162Scf00236g00005, Peaxi162Scf00099g00033, Peaxi162Scf00037g01225, Peaxi162Scf00102g01358, Peaxi162Scf00371g01022, Peaxi162Scf00038g00063, Peaxi162Scf00343g00089, Peaxi162Scf00189g00101, Peaxi162Scf00932g00518, Peaxi162Scf00904g00014, Peaxi162Scf00003g04827, Peaxi162Scf00274g00858,
Peaxi162Scf00445g00119, Peaxi162Scf00700g00723, Peaxi162Scf00111g01220, Peaxi162Scf00024g00134, Peaxi162Scf00035g02017, Peaxi162Scf00152t00091, Peaxi162Scf00016g02032, Peaxi162Scf00268g00911, Peaxi162Scf00409g00422, Peaxi162Scf00642g00057, Peaxi162Scf00038g01613, Peaxi162Scf00288g00007, Peaxi162Scf00374g00007, Peaxi162Scf00464g00015, Peaxi162Scf00008g02027, Peaxi162Scf00032g00191, Peaxi162Scf00096g00005, Peaxi162Scf00332g00534, Peaxi162Scf00089g01633, Peaxi162Scf00011g00745, Peaxi162Scf00803g00421, Peaxi162Scf00110t00121, Peaxi162Scf00207g00731, Peaxi162Scf00135g00913, Peaxi162Scf00074g00108,
Peaxi162Scf00129g00321, Peaxi162Scf00007g00223, Peaxi162Scf01266g00031, Peaxi162Scf00174g00137, Peaxi162Scf00017g02521, Peaxi162Scf00038g00062, Peaxi162Scf00503g00515, Peaxi162Scf00071g00318, Peaxi162Scf00878g00026, Peaxi162Scf00493g00120, Peaxi162Scf01010g00017, Peaxi162Scf00213g01026, Peaxi162Scf00073g01422, Peaxi162Scf00003g04331, Peaxi162Scf00223g00810, Peaxi162Scf00778g00312, Peaxi162Scf01096g00011, Peaxi162Scf00020g00154
